Organism: Aerococcus tenax. Proteins placed by automatic annotation (unreviewed entries).

Sub-pathway: 4-methyl-5-(2-phosphoethyl)-thiazole from 5-(2-hydroxyethyl)-4-methylthiazole
Step 1 of 1: hydroxyethylthiazole kinase (EC 2.7.1.50). Genes: thiM (F6I34_03855, A0A5N1BR45)
  5-(2-hydroxyethyl)-4-methylthiazole + ATP = 4-methyl-5-(2-phosphooxyethyl)-thiazole + ADP + H(+) [RHEA:24212]

Sub-pathway: thiamine phosphate from 4-amino-2-methyl-5-diphosphomethylpyrimidine and 4-methyl-5-(2-phosphoethyl)-thiazole
Step 1 of 1: thiamine phosphate synthase (EC 2.5.1.3); hydroxymethylpyrimidine kinase (EC 2.7.1.49); phosphooxymethylpyrimidine kinase (EC 2.7.4.7). Genes: thiD (F6I34_03850, A0A5N1BNT3)
  2-[(2R,5Z)-2-carboxy-4-methylthiazol-5(2H)-ylidene]ethyl phosphate + 4-amino-2-methyl-5-(diphosphooxymethyl)pyrimidine + 2 H(+) = thiamine phosphate + CO2 + diphosphate [RHEA:47844]
  2-(2-carboxy-4-methylthiazol-5-yl)ethyl phosphate + 4-amino-2-methyl-5-(diphosphooxymethyl)pyrimidine + 2 H(+) = thiamine phosphate + CO2 + diphosphate [RHEA:47848]
  4-methyl-5-(2-phosphooxyethyl)-thiazole + 4-amino-2-methyl-5-(diphosphooxymethyl)pyrimidine + H(+) = thiamine phosphate + diphosphate [RHEA:22328]
  4-amino-5-hydroxymethyl-2-methylpyrimidine + ATP = 4-amino-2-methyl-5-(phosphooxymethyl)pyrimidine + ADP + H(+) [RHEA:23096]
  4-amino-2-methyl-5-(phosphooxymethyl)pyrimidine + ATP = 4-amino-2-methyl-5-(diphosphooxymethyl)pyrimidine + ADP [RHEA:19893]

Not placed at a step:
Member: tRNA uracil 4-sulfurtransferase (EC 2.8.1.4). Genes: thiI (F6I34_01070, A0A5N1BRN6)
  [ThiI sulfur-carrier protein]-S-sulfanyl-L-cysteine + a uridine in tRNA + 2 reduced [2Fe-2S]-[ferredoxin] + ATP + H(+) = [ThiI sulfur-carrier protein]-L-cysteine + a 4-thiouridine in tRNA + 2 oxidized [2Fe-2S]-[ferredoxin] + AMP + diphosphate [RHEA:24176]
  [ThiS sulfur-carrier protein]-C-terminal Gly-Gly-AMP + S-sulfanyl-L-cysteinyl-[cysteine desulfurase] + AH2 = [ThiS sulfur-carrier protein]-C-terminal-Gly-aminoethanethioate + L-cysteinyl-[cysteine desulfurase] + A + AMP + 2 H(+) [RHEA:43340]

Pathway: thiamine diphosphate biosynthesis (cofactor biosynthesis) in Aerococcus tenax.
